EMBL GEMs Nisaea denitrificans DSM 18348: Central Metabolism
Organism: Nisaea denitrificans DSM 18348
4 reactions and 7 genes.
The model file names no subsystems; reactions are grouped by the subsystem or pathway that their identifiers have in BiGG, VMH, KEGG or MetaCyc, so a group may be only a fragment of its pathway.

1. Glycerol-3-phosphate dehydrogenase (FAD) (G3PD), EC 1.1.99.5
   FAD + Glycerol 3-phosphate => Dihydroxyacetone phosphate + FADH2  (cytosol)
   Genes: WP_051285008.1 or WP_084608048.1

2. Gamma-hydroxybutyrate dehydrogenase (NADPH) (GHBDHy), EC 1.1.1.-, 1.1.1.
   H+ + NADPH + Succinic semialdehyde <=> Gamma-hydroxybutyrate + NADP+  (cytosol)
   Genes: WP_028464356.1

3. Inositol 2-dehydrogenase (INS2D), EC 1.1.1.18
   Myo-Inositol + NAD+ => H+ + NADH + 2-Inosose  (cytosol)
   Genes: WP_028464538.1 or WP_084608322.1

4. Pyruvate,phosphate dikinase. (PPDK), EC 2.7.9.1
   ATP + Phosphate + Pyruvate => AMP + H+ + Phosphoenolpyruvate + Diphosphate  (cytosol)
   Genes: WP_028464759.1 or WP_028465963.1

Genes: WP_051285008.1, WP_084608048.1, WP_028464356.1, WP_028464538.1, WP_084608322.1, WP_028464759.1, WP_028465963.1